Organism: Marinilabilia rubra. Proteins placed by automatic annotation (unreviewed entries).

Member: D-alanine--D-alanine ligase (EC 6.3.2.4). Genes: ddl (DDZ16_11930, A0A2U2B8C4)
  2 D-alanine + ATP = D-alanyl-D-alanine + ADP + phosphate + H(+) [RHEA:11224]
Member: UDP-N-acetylmuramate dehydrogenase (EC 1.3.1.98). Genes: murB (DDZ16_06665, A0A2U2BAE4)
  UDP-N-acetyl-alpha-D-muramate + NADP(+) = UDP-N-acetyl-3-O-(1-carboxyvinyl)-alpha-D-glucosamine + NADPH + H(+) [RHEA:12248]
Member: glutamate racemase (EC 5.1.1.3). Genes: murI (DDZ16_08015, A0A2U2B9S9)
  L-glutamate = D-glutamate [RHEA:12813]
Member: UDP-N-acetylmuramoyl-L-alanine--D-glutamate ligase (EC 6.3.2.9). Genes: murD (DDZ16_02685, A0A2U2BEB9)
  UDP-N-acetyl-alpha-D-muramoyl-L-alanine + D-glutamate + ATP = UDP-N-acetyl-alpha-D-muramoyl-L-alanyl-D-glutamate + ADP + phosphate + H(+) [RHEA:16429]
Member: UDP-N-acetylglucosamine 1-carboxyvinyltransferase (EC 2.5.1.7). Genes: murA (DDZ16_01830, A0A2U2BDW4)
  phosphoenolpyruvate + UDP-N-acetyl-alpha-D-glucosamine = UDP-N-acetyl-3-O-(1-carboxyvinyl)-alpha-D-glucosamine + phosphate [RHEA:18681]
Member: UDP-N-acetylmuramate--L-alanine ligase (EC 6.3.2.8). Genes: murC (DDZ16_02700, A0A2U2BEC5)
  UDP-N-acetyl-alpha-D-muramate + L-alanine + ATP = UDP-N-acetyl-alpha-D-muramoyl-L-alanine + ADP + phosphate + H(+) [RHEA:23372]
Member: UDP-N-acetylmuramoyl-L-alanyl-D-glutamate--2,6-diaminopimelate ligase (EC 6.3.2.13). Genes: murE (DDZ16_02675, A0A2U2BEG4)
  UDP-N-acetyl-alpha-D-muramoyl-L-alanyl-D-glutamate + meso-2,6-diaminopimelate + ATP = UDP-N-acetyl-alpha-D-muramoyl-L-alanyl-gamma-D-glutamyl-meso-2,6-diaminopimelate + ADP + phosphate + H(+) [RHEA:23676]
Member: UDP-N-acetylmuramoyl-tripeptide--D-alanyl-D-alanine ligase (EC 6.3.2.10). Genes: murF (DDZ16_08415, A0A2U2BA39)
  D-alanyl-D-alanine + UDP-N-acetyl-alpha-D-muramoyl-L-alanyl-gamma-D-glutamyl-meso-2,6-diaminopimelate + ATP = UDP-N-acetyl-alpha-D-muramoyl-L-alanyl-gamma-D-glutamyl-meso-2,6-diaminopimeloyl-D-alanyl-D-alanine + ADP + phosphate + H(+) [RHEA:28374]
Member: phospho-N-acetylmuramoyl-pentapeptide-transferase (EC 2.7.8.13). Genes: mraY (DDZ16_02680, A0A2U2BEC7)
  UDP-N-acetyl-alpha-D-muramoyl-L-alanyl-gamma-D-glutamyl-meso-2,6-diaminopimeloyl-D-alanyl-D-alanine + di-trans,octa-cis-undecaprenyl phosphate = di-trans,octa-cis-undecaprenyl diphospho-N-acetyl-alpha-D-muramoyl-L-alanyl-D-glutamyl-meso-2,6-diaminopimeloyl-D-alanyl-D-alanine + UMP [RHEA:28386]
Member: undecaprenyldiphospho-muramoylpentapeptide beta-N-acetylglucosaminyltransferase (EC 2.4.1.227). Genes: murG (DDZ16_02695, A0A2U2BEC4)
  di-trans,octa-cis-undecaprenyl diphospho-N-acetyl-alpha-D-muramoyl-L-alanyl-D-glutamyl-meso-2,6-diaminopimeloyl-D-alanyl-D-alanine + UDP-N-acetyl-alpha-D-glucosamine = di-trans,octa-cis-undecaprenyl diphospho-[N-acetyl-alpha-D-glucosaminyl-(1->4)]-N-acetyl-alpha-D-muramoyl-L-alanyl-D-glutamyl-meso-2,6-diaminopimeloyl-D-alanyl-D-alanine + UDP + H(+) [RHEA:31227]

Pathway: peptidoglycan biosynthesis (cell wall biogenesis) in Marinilabilia rubra.
